Organism: Sporomusa termitida DSM 4440, genome GCF_007641255.1 (Negativicutes); 7 of 8 orthologous groups of one pathway present.

- UbiE, Ubiquinone/menaquinone biosynthesis C-methylase UbiE/MenG (COG2226): SPTER_RS01615 (WP_144348758.1, 195 aa), SPTER_RS01635 (WP_144348762.1, 285 aa), SPTER_RS02660 (WP_144348932.1, 272 aa), SPTER_RS03005 (WP_170233124.1, 271 aa), SPTER_RS03060 (WP_170233127.1, 251 aa), SPTER_RS03815 (WP_211367440.1, 239 aa), SPTER_RS04790 (WP_144349283.1, 207 aa), SPTER_RS05955 (WP_144349484.1, 757 aa), SPTER_RS11800 (WP_144350582.1, 209 aa), SPTER_RS14550 (WP_144351056.1, 323 aa), SPTER_RS15195 (WP_144351152.1, 322 aa), SPTER_RS19185 (WP_144351866.1, 222 aa)
- BioW, Pimeloyl-CoA synthetase (COG1424; EC 6.2.1.14): SPTER_RS06245 (WP_144349534.1, 259 aa)
  heptanedioate + ATP + CoA = 6-carboxyhexanoyl-CoA + AMP + diphosphate
- BioF, 7-keto-8-aminopelargonate synthetase (COG0156; EC 2.3.1.47): SPTER_RS06250 (WP_144349535.1, 390 aa)
  6-carboxyhexanoyl-[ACP] + L-alanine + H(+) = (8S)-8-amino-7-oxononanoate + holo-[ACP] + CO2
- BioA, Adenosylmethionine-8-amino-7-oxononanoate aminotransferase (COG0161; EC 2.6.1.62): SPTER_RS06260 (WP_246105505.1, 441 aa), SPTER_RS19680 (WP_144351950.1, 462 aa), SPTER_RS22630 (WP_144352451.1, 445 aa)
  (8S)-8-amino-7-oxononanoate + S-adenosyl-L-methionine = S-adenosyl-4-methylsulfanyl-2-oxobutanoate + (7R,8S)-7,8-diammoniononanoate
- BioD, Dethiobiotin synthetase (COG0132; EC 6.3.3.3): SPTER_RS06255 (WP_144349536.1, 254 aa)
  (7R,8S)-7,8-diammoniononanoate + CO2 + ATP = (4R,5S)-dethiobiotin + ADP + phosphate + 3 H(+)
- BioB, Biotin synthase (COG0502; EC 2.8.1.6): SPTER_RS02910 (WP_170233123.1, 348 aa), SPTER_RS11355 (WP_144350513.1, 329 aa), SPTER_RS11360 (WP_144350514.1, 328 aa), SPTER_RS15215 (WP_144351155.1, 331 aa)
  (4R,5S)-dethiobiotin + (sulfur carrier)-SH + 2 reduced [2Fe-2S]-[ferredoxin] + 2 S-adenosyl-L-methionine = (sulfur carrier)-H + biotin + 2 5'-deoxyadenosine + 2 L-methionine + 2 oxidized [2Fe-2S]-[ferredoxin]
- BirA2, Biotin-protein ligase (COG0340; EC 6.3.4.15): SPTER_RS23800 (WP_144352658.1, 326 aa)
  biotin + L-lysyl-[protein] + ATP = N(6)-biotinyl-L-lysyl-[protein] + AMP + diphosphate + H(+)
Not found in this genome: CypX (COG2124)

Pathway or system: Biotin biosynthesis.
